# Pyrimidine metabolism - Streptomyces carpaticus SCPM-O-B-9993
KEGG pathway scaf00240
Organism: Streptomyces carpaticus SCPM-O-B-9993 (Prokaryotes > Bacteria > Actinomycetota > Kitasatosporales)
Derived from the reference map by orthology, which does not show that the pathway is active here.
Only part of this genome's gene assignments is listed here.
Class: Metabolism > Nucleotide metabolism

## Reactions
- L-Glutamine => Carbamoyl phosphate. 2 ATP + L-Glutamine + HCO3- + H2O <=> 2 ADP + Orthophosphate + L-Glutamate + Carbamoyl phosphate (R00575, EC 6.3.5.5). Catalysed by carbamoyl-phosphate synthase large subunit: carB (N0X72_02865); carbamoyl-phosphate synthase small subunit: carA (N0X72_02870).
- Carbamoyl phosphate => N-Carbamoyl-L-aspartate. Carbamoyl phosphate + L-Aspartate <=> Orthophosphate + N-Carbamoyl-L-aspartate (R01397, EC 2.1.3.2). Catalysed by aspartate carbamoyltransferase catalytic subunit: N0X72_02885.
- Orotate + 5-Phospho-alpha-D-ribose 1-diphosphate <=> Orotidine 5'-phosphate. Orotidine 5'-phosphate + Diphosphate <=> Orotate + 5-Phospho-alpha-D-ribose 1-diphosphate (R01870, EC 2.4.2.10). Catalysed by orotate phosphoribosyltransferase: pyrE (N0X72_15685).
- dUMP => dTMP. 5,10-Methylenetetrahydrofolate + dUMP + NADPH + H+ <=> Tetrahydrofolate + dTMP + NADP+ (R06613, EC 2.1.1.148). Catalysed by thymidylate synthase (FAD): thyX (N0X72_23145).
- dTMP => dTDP. ATP + dTMP <=> ADP + dTDP (R02094, EC 2.7.4.9). Catalysed by dTMP kinase: tmk (N0X72_13425).
- Uracil => UMP. UMP + Diphosphate <=> Uracil + 5-Phospho-alpha-D-ribose 1-diphosphate (R00966, EC 2.4.2.9). Catalysed by pyrimidine operon attenuation protein / uracil phosphoribosyltransferase: pyrR (N0X72_02890).
- dUMP => dUDP. ATP + dUMP <=> ADP + dUDP (R02098, EC 2.7.4.9). Catalysed by dTMP kinase: tmk.
- dCTP => dUTP. dCTP + H2O <=> dUTP + Ammonia (R02325, EC 3.5.4.13). Catalysed by dCTP deaminase: dcd (N0X72_15545).
